Pathway: D-Amino acid metabolism - Athalassotoga saccharophila
KEGG pathway asac00470
Organism: Athalassotoga saccharophila (Prokaryotes > Bacteria > Thermotogota > Athalassotoga)
Projected from a reference pathway through KEGG orthologs, so not all of it need apply to this organism.
Class: Metabolism > Metabolism of other amino acids

## Reactions
- D-Ornithine <=> 5-Amino-2-oxopentanoic acid. D-Ornithine + 2-Oxo acid <=> 5-Amino-2-oxopentanoic acid + D-Amino acid (R02459, EC 2.6.1.21). Catalysed by D-alanine transaminase: ATHSA_1860.
- D-Ornithine <=> (2R,4S)-2,4-Diaminopentanoate (R02461, EC 5.4.3.5). Catalysed by D-ornithine 4,5-aminomutase subunit beta: ATHSA_0993; D-ornithine 4,5-aminomutase subunit alpha: ATHSA_0994.
- (2R,4S)-2,4-Diaminopentanoate <=> 2-Amino-4-oxopentanoic acid. (2R,4S)-2,4-Diaminopentanoate + H2O + NAD+ <=> 2-Amino-4-oxopentanoic acid + Ammonia + NADH + H+ (R04200, EC 1.4.1.12, 1.4.1.26). Catalysed by 2,4-diaminopentanoate dehydrogenase: ATHSA_0997.
- (2R,4S)-2,4-Diaminopentanoate <=> 2-Amino-4-oxopentanoic acid. (2R,4S)-2,4-Diaminopentanoate + NADP+ + H2O <=> 2-Amino-4-oxopentanoic acid + NADPH + Ammonia + H+ (R04201, EC 1.4.1.12). Catalysed by 2,4-diaminopentanoate dehydrogenase: ATHSA_0997.
- D-Arginine <=> 5-Guanidino-2-oxopentanoate. D-Arginine + 2-Oxo acid <=> 5-Guanidino-2-oxopentanoate + D-Amino acid (R02924, EC 2.6.1.21). Catalysed by D-alanine transaminase: ATHSA_1860.
- L-Alanine <=> D-Alanine (R00401, EC 5.1.1.1). Catalysed by alanine racemase: ATHSA_0886.
- D-Alanine <=> Pyruvate. D-Alanine + 2-Oxoglutarate <=> Pyruvate + D-Glutamate (R01148, EC 2.6.1.21). Catalysed by D-alanine transaminase: ATHSA_1860.
- D-Alanine => D-Alanyl-D-alanine. ATP + 2 D-Alanine <=> ADP + Orthophosphate + D-Alanyl-D-alanine (R01150, EC 6.3.2.4). Catalysed by D-alanine-D-alanine ligase: ATHSA_0523.
- D-Alanine <=> Pyruvate. D-Amino acid + Pyruvate <=> 2-Oxo acid + D-Alanine (R01344, EC 2.6.1.21). Catalysed by D-alanine transaminase: ATHSA_1860.
- D-Glutamate => UDP-N-acetylmuramoyl-L-alanyl-D-glutamate. ATP + UDP-N-acetylmuramoyl-L-alanine + D-Glutamate <=> ADP + Orthophosphate + UDP-N-acetylmuramoyl-L-alanyl-D-glutamate (R02783, EC 6.3.2.9). Catalysed by UDP-N-acetylmuramoylalanine--D-glutamate ligase: ATHSA_0418.
- N-Acetyl-D-glutamate <=> N-Acetyl-L-glutamate (R13097, EC 5.1.1.25). Catalysed by L-Ala-D/L-Glu epimerase / N-acetyl-D-glutamate racemase: ATHSA_1864.
- L-Ornithine <=> D-Ornithine (R00672, EC 5.1.1.12). Catalysed by ornithine racemase: ATHSA_1079.
- D-Phenylalanine <=> Phenylpyruvate. D-Phenylalanine + 2-Oxoglutarate <=> Phenylpyruvate + D-Glutamate (R01582, EC 2.6.1.21). Catalysed by D-alanine transaminase: ATHSA_1860.
- D-Proline => 5-Aminopentanoate. 5-Aminopentanoate <=> D-Proline (R02825, EC 1.4.1.12). Catalysed by 2,4-diaminopentanoate dehydrogenase: ATHSA_0997.
- LL-2,6-Diaminoheptanedioate <=> meso-2,6-Diaminoheptanedioate (R02735, EC 5.1.1.7). Catalysed by diaminopimelate epimerase: ATHSA_1533.
- meso-2,6-Diaminoheptanedioate => L-Lysine. meso-2,6-Diaminoheptanedioate <=> L-Lysine + CO2 (R00451, EC 4.1.1.20). Catalysed by diaminopimelate decarboxylase: ATHSA_1839.
- D-Lysine => 6-Amino-2-oxohexanoate. D-Lysine + 2-Oxo acid <=> 6-Amino-2-oxohexanoate + D-Amino acid (R02851, EC 2.6.1.21). Catalysed by D-alanine transaminase: ATHSA_1860.
- D-Lysine <=> (2R,5S)-2,5-Diaminohexanoate (R02852, EC 5.4.3.3). Catalysed by beta-lysine 5,6-aminomutase alpha subunit: ATHSA_1213; beta-lysine 5,6-aminomutase beta subunit: ATHSA_1214.
- (2R,5S)-2,5-Diaminohexanoate => 2-Amino-5-oxohexanoate. (2R,5S)-2,5-Diaminohexanoate + H2O + NAD+ <=> 2-Amino-5-oxohexanoate + Ammonia + NADH + H+ (R04687, EC 1.4.1.12). Catalysed by 2,4-diaminopentanoate dehydrogenase: ATHSA_0997.
- (2R,5S)-2,5-Diaminohexanoate => 2-Amino-5-oxohexanoate. (2R,5S)-2,5-Diaminohexanoate + H2O + NADP+ <=> 2-Amino-5-oxohexanoate + Ammonia + NADPH + H+ (R04688, EC 1.4.1.12). Catalysed by 2,4-diaminopentanoate dehydrogenase: ATHSA_0997.
